DNA damage response > nucleotide excision repair (NER) > multi-functional TFIIh complex > core module > subunit XPD
Fragaria vesca, MapMan bin assignment (PLAZA 5.0)

Identifier: 14.6.3.2.1
Parent bin: DNA damage response > nucleotide excision repair (NER) > multi-functional TFIIh complex > core module

Genes assigned to this bin (1):
- FvH4_2g23690
